Pathway: Base excision repair - Ectopseudomonas alcaliphila
KEGG pathway pall03410
Organism: Ectopseudomonas alcaliphila (Prokaryotes > Bacteria > other Gammaproteobacteria > Ectopseudomonas)
Genes are placed on KEGG's reference pathway by orthology. The organism may not use every step.
Class: Genetic Information Processing > Replication and repair

Genes
- UYA_07340: endonuclease III [K10773; EC 3.2.2.-, 4.2.99.18]
- UYA_07245: uracil-DNA glycosylase [K03648; EC 3.2.2.27]
- UYA_22955: A/G-specific adenine glycosylase [K03575; EC 3.2.2.31]
- UYA_19820: 3-methyladenine DNA glycosylase [K03652; EC 3.2.2.21]
- UYA_22350: DNA-formamidopyrimidine glycosylase [K10563; EC 3.2.2.23, 4.2.99.18]
- UYA_14510: 3-methyladenine DNA glycosylase 2 [K01247; EC 3.2.2.21]
- UYA_00095: 3-methyladenine DNA glycosylase [K01246; EC 3.2.2.20]
- UYA_22110: hypothetical protein [K21929; EC 3.2.2.27]
- UYA_11200: exodeoxyribonuclease III [K01142; EC 3.1.11.2]
- UYA_23500: exodeoxyribonuclease III [K01142; EC 3.1.11.2]
- UYA_00705: DNA polymerase I [K02335; EC 2.7.7.7]
- UYA_17740: single-stranded-DNA-specific exonuclease RecJ [K07462; EC 3.1.-.-]
- UYA_02020: DNA ligase B [K01972; EC 6.5.1.2]
- UYA_14585: DNA ligase (NAD(+)) LigA [K01972; EC 6.5.1.2]
